Organism: Neolewinella marina. Proteins placed by automatic annotation (unreviewed entries).

Sub-pathway: L-glutamate from L-proline
Step 2 of 2: L-glutamate gamma-semialdehyde dehydrogenase (EC 1.2.1.88). Genes: pruA (CGL56_01950, A0A2G0CIU2)
  L-glutamate 5-semialdehyde + NAD(+) + H2O = L-glutamate + NADH + 2 H(+) [RHEA:30235]

Pathway: L-proline degradation into L-glutamate (amino-acid degradation) in Neolewinella marina.
